MapMan bin: External stimuli response > gravity > sensing and signalling > ubiquitin protein ligase (WAV3)
Species: Tarenaya hassleriana
Database: MapMan bin assignment (PLAZA 5.0)
Identifier: 26.3.1.6
Parent bin: External stimuli response > gravity > sensing and signalling

Genes assigned to this bin (6):
- THA.LOC104798692
- THA.LOC104799843
- THA.LOC104800329
- THA.LOC104806910
- THA.LOC104807655
- THA.LOC104824927
